# Terpenoid backbone biosynthesis - Natronobacterium gregoryi
KEGG pathway nge00900
Organism: Natronobacterium gregoryi (Prokaryotes > Archaea > Methanobacteriota > Natronobacterium)
Derived from the reference map by orthology, which does not show that the pathway is active here.
Class: Metabolism > Metabolism of terpenoids and polyketides

## C5 isoprenoid biosynthesis, mevalonate pathway, archaea (module M00849, complete in this genome)
(1) Acetyl-CoA <=> Acetoacetyl-CoA. 2 Acetyl-CoA <=> CoA + Acetoacetyl-CoA (R00238, EC 2.3.1.9). Catalysed by acetyl-CoA C-acetyltransferase: Natgr_0426, Natgr_0823, Natgr_1255, Natgr_3067, Natgr_3496.
(2) Acetoacetyl-CoA + Acetyl-CoA => (S)-3-Hydroxy-3-methylglutaryl-CoA. (S)-3-Hydroxy-3-methylglutaryl-CoA + CoA <=> Acetyl-CoA + H2O + Acetoacetyl-CoA (R01978, EC 2.3.3.10). Catalysed by hydroxymethylglutaryl-CoA synthase: Natgr_1254, Natgr_2866.
(3) (S)-3-Hydroxy-3-methylglutaryl-CoA => (R)-Mevalonate. (R)-Mevalonate + CoA + 2 NADP+ <=> (S)-3-Hydroxy-3-methylglutaryl-CoA + 2 NADPH + 2 H+ (R02082, EC 1.1.1.34). Catalysed by hydroxymethylglutaryl-CoA reductase (NADPH): Natgr_1105.
(4) (R)-Mevalonate => (R)-5-Phosphomevalonate. ATP + (R)-Mevalonate <=> ADP + (R)-5-Phosphomevalonate (R02245, EC 2.7.1.36). Catalysed by mevalonate kinase: Natgr_2565.
(5) (R)-5-Phosphomevalonate => trans-Anhydromevalonate 5-phosphate. Reaction R12894. No gene is listed for this step.
(6) trans-Anhydromevalonate 5-phosphate => Isopentenyl phosphate. Reaction R12895. No gene is listed for this step.
Alternative to steps 5-6: (R)-5-Phosphomevalonate => Isopentenyl phosphate. (R)-5-Phosphomevalonate + ATP <=> Isopentenyl phosphate + ADP + Orthophosphate + CO2 (R10561, EC 4.1.1.99). Catalysed by phosphomevalonate decarboxylase: Natgr_0456.
(7) From the product of step 3: (R)-Mevalonate => (R)-Mevalonate 3-phosphate. Reaction R10779. No gene is listed for this step.
(8) (R)-Mevalonate 3-phosphate => (R)-Mevalonate 3,5-bisphosphate. Reaction R10780. No gene is listed for this step.
(9) (R)-Mevalonate 3,5-bisphosphate => Isopentenyl phosphate. Reaction R10781. No gene is listed for this step.
(10) Isopentenyl phosphate => Isopentenyl diphosphate. ATP + Isopentenyl phosphate <=> ADP + Isopentenyl diphosphate (R10093, EC 2.7.4.26). Catalysed by isopentenyl phosphate kinase: Natgr_2566.
(11) Isopentenyl diphosphate <=> Dimethylallyl diphosphate (R01123, EC 5.3.3.2). Catalysed by isopentenyl-diphosphate Delta-isomerase: Natgr_1000, Natgr_1571.

## C10-C20 isoprenoid biosynthesis, bacteria (module M00364, complete in this genome)
(1) Dimethylallyl diphosphate + Isopentenyl diphosphate => Geranyl diphosphate. Dimethylallyl diphosphate + Isopentenyl diphosphate <=> Diphosphate + Geranyl diphosphate (R01658, EC 2.5.1.1). Catalysed by geranylgeranyl diphosphate synthase, type I: Natgr_0449, Natgr_1989, Natgr_2570.
(2) Geranyl diphosphate + Isopentenyl diphosphate => trans,trans-Farnesyl diphosphate. Geranyl diphosphate + Isopentenyl diphosphate <=> Diphosphate + trans,trans-Farnesyl diphosphate (R02003, EC 2.5.1.10). Catalysed by geranylgeranyl diphosphate synthase, type I: Natgr_0449, Natgr_1989, Natgr_2570.
(3) trans,trans-Farnesyl diphosphate + Isopentenyl diphosphate => Geranylgeranyl diphosphate. trans,trans-Farnesyl diphosphate + Isopentenyl diphosphate <=> Diphosphate + Geranylgeranyl diphosphate (R02061, EC 2.5.1.29). Catalysed by geranylgeranyl diphosphate synthase, type I: Natgr_0449, Natgr_1989, Natgr_2570.

## Further reactions
trans,trans-Farnesyl diphosphate => di-trans,poly-cis-Undecaprenyl diphosphate. trans,trans-Farnesyl diphosphate + 8 Isopentenyl diphosphate <=> di-trans,poly-cis-Undecaprenyl diphosphate + 8 Diphosphate (R06447, EC 2.5.1.31). Catalysed by undecaprenyl diphosphate synthase: Natgr_3190.
Geranylgeranyl diphosphate => tritrans,heptacis-Undecaprenyl diphosphate. Geranylgeranyl diphosphate + 7 Isopentenyl diphosphate <=> 7 Diphosphate + tritrans,heptacis-Undecaprenyl diphosphate (R09730, EC 2.5.1.89). Catalysed by tritrans,polycis-undecaprenyl-diphosphate synthase [geranylgeranyl-diphosphate specific]: Natgr_3192.

## Modules complete in this genome
C10-C20 isoprenoid biosynthesis, bacteria (M00364)
C10-C20 isoprenoid biosynthesis, archaea (M00365)
C5 isoprenoid biosynthesis, mevalonate pathway, archaea (M00849)
